Organism: Saliniradius amylolyticus. Proteins placed by automatic annotation (unreviewed entries).

Sub-pathway: ppGpp from GDP
Step 1 of 1: guanosine-3',5'-bis(diphosphate) 3'-diphosphatase (EC 3.1.7.2). Genes: spoT (HMF8227_02898, A0A2S2E6Q5)
  guanosine 3',5'-bis(diphosphate) + H2O = GDP + diphosphate + H(+) [RHEA:14253]

Sub-pathway: ppGpp from GTP
Step 2 of 2: guanosine-5'-triphosphate,3'-diphosphate diphosphatase (EC 3.6.1.40). Genes: gppA (HMF8227_02812, A0A2S2E6J0)
  guanosine 3'-diphosphate 5'-triphosphate + H2O = guanosine 3',5'-bis(diphosphate) + phosphate + H(+) [RHEA:13073]

Pathway: ppGpp biosynthesis (purine metabolism) in Saliniradius amylolyticus.
